UMP biosynthesis via salvage pathway in Chryseobacterium mucoviscidosis

Class: Pyrimidine metabolism. Proteins placed by automatic annotation (unreviewed entries).

Sub-pathway: UMP from uridine
Step 1 of 1: uridine/cytidine kinase (EC 2.7.1.48). Genes: B0E34_13990 (A0A202BYR6)
  cytidine + ATP = CMP + ADP + H(+) [RHEA:24674]
  uridine + ATP = UMP + ADP + H(+) [RHEA:16825]
